Selenocysteinyl-tRNA(Sec) biosynthesis in Lapillicoccus jejuensis

Class: Aminoacyl-tRNA biosynthesis. Proteins placed by automatic annotation (unreviewed entries).

Sub-pathway: L-seryl-tRNA(Sec) from L-serine and tRNA(Sec)
Step 1 of 1: serine--tRNA ligase (EC 6.1.1.11). Genes: serS (FB458_1286, A0A542DYM4)
  tRNA(Ser) + L-serine + ATP = L-seryl-tRNA(Ser) + AMP + diphosphate + H(+) [RHEA:12292]
  tRNA(Sec) + L-serine + ATP = L-seryl-tRNA(Sec) + AMP + diphosphate + H(+) [RHEA:42580]

Sub-pathway: selenocysteinyl-tRNA(Sec) from L-seryl-tRNA(Sec) (bacterial route)
Step 1 of 1: L-seryl-tRNA(Sec) selenium transferase (EC 2.9.1.1). Genes: selA (FB458_0863, A0A542DXJ6)
  L-seryl-tRNA(Sec) + selenophosphate + H(+) = L-selenocysteinyl-tRNA(Sec) + phosphate [RHEA:22728]
